# Secondary metabolism > phenolics > flavonoid biosynthesis > dihydroflavonols

Organism: Malus domestica
Source: MapMan bin assignment (PLAZA 5.0)

Secondary metabolism > phenolics > flavonoid biosynthesis > dihydroflavonols > flavonoid 3'-hydroxylase (2):
- MD06G1201700
- MD14G1210700

Secondary metabolism > phenolics > flavonoid biosynthesis > dihydroflavonols > flavanone 3-hydroxylase (2):
MD02G1132200, MD15G1246200

Identifier: 9.2.2.5
Parent bin: Secondary metabolism > phenolics > flavonoid biosynthesis
Child terms with annotated genes: Secondary metabolism > phenolics > flavonoid biosynthesis > dihydroflavonols > flavonoid 3'-hydroxylase (2); Secondary metabolism > phenolics > flavonoid biosynthesis > dihydroflavonols > flavanone 3-hydroxylase (2)
